Polypeptide chain elongation in Rufibacter hautae

Class: Protein biosynthesis. Proteins placed by automatic annotation (unreviewed entries).

Other members. Genes: efp (FOA19_15515, A0A5B6TDU0)
